# Protein homeostasis > ubiquitin-proteasome system > 26S proteasome > 19S regulatory particle > non-ATPase components > regulatory component RPN6

Organism: Cucumis sativus L.
Source: MapMan bin assignment (PLAZA 5.0)

Genes assigned to this bin (1):
- CsaV3_6G016920

Identifier: 19.2.5.2.2.5
Parent bin: Protein homeostasis > ubiquitin-proteasome system > 26S proteasome > 19S regulatory particle > non-ATPase components
